Pathway: Arginine and proline metabolism - Bacteroides cellulosilyticus
KEGG pathway bcel00330
Organism: Bacteroides cellulosilyticus (Prokaryotes > Bacteria > Bacteroidota > Bacteroides)
Genes are placed on KEGG's reference pathway by orthology. The organism may not use every step.
Class: Metabolism > Amino acid metabolism

[Proline biosynthesis, glutamate => proline (module M00015, complete in this genome)]
1. L-Glutamate => L-Glutamyl 5-phosphate. ATP + L-Glutamate <=> ADP + L-Glutamyl 5-phosphate (R00239, EC 2.7.2.11). Catalysed by glutamate 5-kinase: proB (BcellWH2_02156).
2. L-Glutamyl 5-phosphate => L-Glutamate 5-semialdehyde. L-Glutamate 5-semialdehyde + Orthophosphate + NADP+ <=> L-Glutamyl 5-phosphate + NADPH + H+ (R03313, EC 1.2.1.41). Catalysed by glutamate-5-semialdehyde dehydrogenase: proA (BcellWH2_02176).
3. L-Glutamate 5-semialdehyde <=> (S)-1-Pyrroline-5-carboxylate. L-Glutamate 5-semialdehyde <=> (S)-1-Pyrroline-5-carboxylate + H2O (R03314). Non-enzymatic.
4. (S)-1-Pyrroline-5-carboxylate <=> L-Proline. L-Proline + NADP+ <=> (S)-1-Pyrroline-5-carboxylate + NADPH + H+ (R01251, EC 1.5.1.2). Catalysed by pyrroline-5-carboxylate reductase: proC (BcellWH2_02108).

[Further reactions]
* L-Arginine => Agmatine. L-Arginine <=> Agmatine + CO2 (R00566, EC 4.1.1.19). Catalysed by arginine decarboxylase: speA (BcellWH2_02445).
* (S)-1-Pyrroline-5-carboxylate <=> L-Proline. L-Proline + NAD+ <=> (S)-1-Pyrroline-5-carboxylate + NADH + H+ (R01248, EC 1.5.1.2). Catalysed by pyrroline-5-carboxylate reductase: proC.
* L-Arginine => L-Ornithine. L-Arginine + H2O <=> L-Ornithine + Urea (R00551, EC 3.5.3.1). Catalysed by arginase: arg (BcellWH2_04767).
* N-Carbamoylputrescine => Putrescine. N-Carbamoylputrescine + H2O <=> Putrescine + CO2 + Ammonia (R01152, EC 3.5.1.53). Catalysed by N-carbamoylputrescine amidase: BcellWH2_05381.
* Putrescine => N-Acetylputrescine. Acetyl-CoA + Putrescine <=> CoA + N-Acetylputrescine (R01154, EC 2.3.1.57). Catalysed by diamine N-acetyltransferase: speG (BcellWH2_00451).
* Agmatine => N1-[(S)-3-amino-3-carboxypropyl]agmatine. N1-[(S)-3-amino-3-carboxypropyl]agmatine + NADP+ + H2O <=> Agmatine + L-Aspartate 4-semialdehyde + NADPH + H+ (R13291, EC 1.5.1.55). Catalysed by carboxyaminopropylagmatine dehydrogenase: BcellWH2_04650.
* N1-[(S)-3-amino-3-carboxypropyl]agmatine => N1-(3-Aminopropyl)agmatine. N1-[(S)-3-amino-3-carboxypropyl]agmatine <=> N1-(3-Aminopropyl)agmatine + CO2 (R13284, EC 4.1.1.127). Catalysed by carboxyaminopropylagmatine decarboxylase: nspC (BcellWH2_00463).
* Creatinine <=> Creatine. Creatinine + H2O <=> Creatine (R01884, EC 3.5.2.10). Catalysed by creatinine amidohydrolase: crnA (BcellWH2_00689).
* L-1-Pyrroline-3-hydroxy-5-carboxylate => Hydroxyproline. Hydroxyproline + NAD+ <=> L-1-Pyrroline-3-hydroxy-5-carboxylate + NADH + H+ (R03291, EC 1.5.1.2). Catalysed by pyrroline-5-carboxylate reductase: proC.
* L-1-Pyrroline-3-hydroxy-5-carboxylate => Hydroxyproline. Hydroxyproline + NADP+ <=> L-1-Pyrroline-3-hydroxy-5-carboxylate + NADPH + H+ (R03293, EC 1.5.1.2). Catalysed by pyrroline-5-carboxylate reductase: proC.
* L-erythro-4-Hydroxyglutamate => (4R)-4-Hydroxy-2-oxoglutarate. L-erythro-4-Hydroxyglutamate + 2-Oxoglutarate <=> (4R)-4-Hydroxy-2-oxoglutarate + L-Glutamate (R05052, EC 2.6.1.1). Catalysed by aspartate aminotransferase: BcellWH2_01946, aspC (BcellWH2_05176).

[Modules complete in this genome]
* Proline biosynthesis, glutamate => proline (M00015)
